MapMan bin: External stimuli response > pathogen > defense mechanisms > systemic acquired resistance (SAR) > regulatory protein (NPR1)
Species: Miscanthus sinensis
Database: MapMan bin assignment (PLAZA 5.0)
Identifier: 26.9.3.1.1
Parent bin: External stimuli response > pathogen > defense mechanisms > systemic acquired resistance (SAR)

Genes assigned to this bin (2):
- Misin05G034800
- Misin06G029500
